Pathway: Butanoate metabolism - Arcanobacterium phocisimile
KEGG pathway apho00650
Organism: Arcanobacterium phocisimile (Prokaryotes > Bacteria > Actinomycetota > Arcanobacterium)
The steps and any description are KEGG's general ones. This genome's genes are matched to them by orthology.
Class: Metabolism > Carbohydrate metabolism

[Reactions]
  Succinate <=> Fumarate. Quinone + Succinate <=> Hydroquinone + Fumarate (R02164, EC 1.3.5.1). Catalysed by succinate dehydrogenase flavoprotein subunit: JTE88_06810; succinate dehydrogenase iron-sulfur subunit: JTE88_06805; succinate dehydrogenase cytochrome b subunit: JTE88_06815.
  Pyruvate => Acetyl-CoA. Acetyl-CoA + Formate <=> CoA + Pyruvate (R00212, EC 2.3.1.54). Catalysed by formate C-acetyltransferase: pflB (JTE88_02235).
